Organism: Haloechinothrix aidingensis. Proteins placed by automatic annotation (unreviewed entries).

Member: glycine hydroxymethyltransferase (EC 2.1.2.1). Genes: glyA (H0B56_18040, A0A838AE08)
  (6R)-5,10-methylene-5,6,7,8-tetrahydrofolate + glycine + H2O = (6S)-5,6,7,8-tetrahydrofolate + L-serine [RHEA:15481]
Member: methylenetetrahydrofolate reductase (NADH) (EC 1.5.1.54); methylenetetrahydrofolate reductase [NAD(P)H] (EC 1.5.1.20). Genes: H0B56_05780 (A0A838A8H1), H0B56_16810 (A0A838AD65)
  (6S)-5-methyl-5,6,7,8-tetrahydrofolate + NAD(+) = (6R)-5,10-methylene-5,6,7,8-tetrahydrofolate + NADH + H(+) [RHEA:19821]
Member: formate--tetrahydrofolate ligase (EC 6.3.4.3). Genes: fhs (H0B56_05785, A0A838A781)
  (6S)-5,6,7,8-tetrahydrofolate + formate + ATP = (6R)-10-formyltetrahydrofolate + ADP + phosphate [RHEA:20221]
Member: methylenetetrahydrofolate dehydrogenase (NADP(+)) (EC 1.5.1.5); methenyltetrahydrofolate cyclohydrolase (EC 3.5.4.9). Genes: folD (H0B56_21535, A0A838AFL9)
  (6R)-5,10-methylene-5,6,7,8-tetrahydrofolate + NADP(+) = (6R)-5,10-methenyltetrahydrofolate + NADPH [RHEA:22812]
  (6R)-5,10-methenyltetrahydrofolate + H2O = (6R)-10-formyltetrahydrofolate + H(+) [RHEA:23700]

Pathway: tetrahydrofolate interconversion (one-carbon metabolism) in Haloechinothrix aidingensis.
